Purine biosynthesis in Acidothermus cellulolyticus 11B ATCC 43068

Genome GCF_000015025.1 (Actinomycetota); 17 of 20 orthologous groups present.

- PurF, Glutamine phosphoribosylpyrophosphate amidotransferase (COG0034; EC 2.4.2.14): ACEL_RS10740 (WP_011720907.1, 506 aa)
  5-phospho-beta-D-ribosylamine + L-glutamate + diphosphate = 5-phospho-alpha-D-ribose 1-diphosphate + L-glutamine + H2O
- PurD, Phosphoribosylamine-glycine ligase (COG0151; EC 6.3.4.13): ACEL_RS11040 (WP_011720962.1, 420 aa)
  5-phospho-beta-D-ribosylamine + glycine + ATP = N(1)-(5-phospho-beta-D-ribosyl)glycinamide + ADP + phosphate + H(+)
- PurN, Folate-dependent phosphoribosylglycinamide formyltransferase (COG0299; EC 2.1.2.2): ACEL_RS01980 (WP_011719220.1, 202 aa)
  N(1)-(5-phospho-beta-D-ribosyl)glycinamide + (6R)-10-formyltetrahydrofolate = N(2)-formyl-N(1)-(5-phospho-beta-D-ribosyl)glycinamide + (6S)-5,6,7,8-tetrahydrofolate + H(+)
- PurU, Formyltetrahydrofolate hydrolase (COG0788; EC 3.5.1.10): ACEL_RS00815 (WP_011718993.1, 283 aa)
  (6R)-10-formyltetrahydrofolate + H2O = (6S)-5,6,7,8-tetrahydrofolate + formate + H(+)
- PurL1, Phosphoribosylformylglycinamidine (FGAM) synthase, synthetase domain (COG0046; EC 6.3.5.3): ACEL_RS10750 (WP_011720909.1, 754 aa)
  N(2)-formyl-N(1)-(5-phospho-beta-D-ribosyl)glycinamide + L-glutamine + ATP + H2O = 2-formamido-N(1)-(5-O-phospho-beta-D-ribosyl)acetamidine + L-glutamate + ADP + phosphate + H(+)
- PurL2, Phosphoribosylformylglycinamidine (FGAM) synthase, glutamine amidotransferase domain (COG0047; EC 6.3.5.3): ACEL_RS10755 (WP_011720910.1, 225 aa)
  N(2)-formyl-N(1)-(5-phospho-beta-D-ribosyl)glycinamide + L-glutamine + ATP + H2O = 2-formamido-N(1)-(5-O-phospho-beta-D-ribosyl)acetamidine + L-glutamate + ADP + phosphate + H(+)
- PurS, Phosphoribosylformylglycinamidine (FGAM) synthase, PurS subunit (COG1828; EC 6.3.5.3): ACEL_RS10760 (WP_011720911.1, 81 aa)
  N(2)-formyl-N(1)-(5-phospho-beta-D-ribosyl)glycinamide + L-glutamine + ATP + H2O = 2-formamido-N(1)-(5-O-phospho-beta-D-ribosyl)acetamidine + L-glutamate + ADP + phosphate + H(+)
- PurM, Phosphoribosylaminoimidazole (AIR) synthetase (COG0150; EC 6.3.3.1): ACEL_RS10735 (WP_011720906.1, 350 aa)
  2-formamido-N(1)-(5-O-phospho-beta-D-ribosyl)acetamidine + ATP = 5-amino-1-(5-phospho-beta-D-ribosyl)imidazole + ADP + phosphate + H(+)
- PurK, Phosphoribosylaminoimidazole carboxylase (NCAIR synthetase) (COG0026; EC 6.3.4.18): ACEL_RS02100 (WP_011719243.1, 399 aa)
  5-amino-1-(5-phospho-beta-D-ribosyl)imidazole + hydrogencarbonate + ATP = 5-carboxyamino-1-(5-phospho-D-ribosyl)imidazole + ADP + phosphate + 2 H(+)
- PurE, Phosphoribosylcarboxyaminoimidazole (NCAIR) mutase (COG0041; EC 5.4.99.18): ACEL_RS02105 (WP_011719244.1, 176 aa)
  5-carboxyamino-1-(5-phospho-D-ribosyl)imidazole + H(+) = 5-amino-1-(5-phospho-D-ribosyl)imidazole-4-carboxylate
- PurC, Phosphoribosylaminoimidazole-succinocarboxamide (SAICAR) synthase (COG0152; EC 6.3.2.6): ACEL_RS11050 (WP_011720964.1, 284 aa)
  5-amino-1-(5-phospho-D-ribosyl)imidazole-4-carboxylate + L-aspartate + ATP = (2S)-2-[5-amino-1-(5-phospho-beta-D-ribosyl)imidazole-4-carboxamido]succinate + ADP + phosphate + 2 H(+)
- PurB, Adenylosuccinate lyase (COG0015; EC 4.3.2.2): ACEL_RS11045 (WP_011720963.1, 475 aa)
  (1) N(6)-(1,2-dicarboxyethyl)-AMP = fumarate + AMP. (2) (2S)-2-[5-amino-1-(5-phospho-beta-D-ribosyl)imidazole-4-carboxamido]succinate = 5-amino-1-(5-phospho-beta-D-ribosyl)imidazole-4-carboxamide + fumarate
- PurH, Phosphoribosylaminoimidazolecarboxamide formyltransferase (AICAR transformylase) (COG0138; EC 2.1.2.3): ACEL_RS01985 (WP_011719221.1, 531 aa)
  (6R)-10-formyltetrahydrofolate + 5-amino-1-(5-phospho-beta-D-ribosyl)imidazole-4-carboxamide = 5-formamido-1-(5-phospho-D-ribosyl)imidazole-4-carboxamide + (6S)-5,6,7,8-tetrahydrofolate
- PurA, Adenylosuccinate synthase (COG0104; EC 6.3.4.4): ACEL_RS11035 (WP_011720961.1, 428 aa)
  IMP + L-aspartate + GTP = N(6)-(1,2-dicarboxyethyl)-AMP + GDP + phosphate + 2 H(+)
- GuaB, IMP dehydrogenase/GMP reductase (COG0516; EC 1.1.1.205): ACEL_RS01895 (WP_041835231.1, 492 aa), ACEL_RS01900 (WP_011719204.1, 369 aa)
  IMP + NAD(+) + H2O = XMP + NADH + H(+)
- GuaA1, GMP synthase, glutamine amidotransferase domain (COG0518; EC 6.3.5.2): ACEL_RS01920 (WP_011719208.1, 522 aa), ACEL_RS05630 (WP_011719929.1, 238 aa)
  XMP + L-glutamine + ATP + H2O = GMP + L-glutamate + AMP + diphosphate + 2 H(+)
- GuaA2, GMP synthase, PP-ATPase domain/subunit (COG0519; EC 6.3.5.2): ACEL_RS01920 (WP_011719208.1, 522 aa)
  XMP + L-glutamine + ATP + H2O = GMP + L-glutamate + AMP + diphosphate + 2 H(+)
Not found in this genome: PurT (COG0027), PurP (COG1759), PurO (COG3363)
